A KEGG organism pathway
Organism: Moniliophthora roreri (Eukaryotes > Fungi > Basidiomycetes > Agaricomycetes)
Projected from a reference pathway through KEGG orthologs, so not all of it need apply to this organism.

Reaction sequence 1
1) Acetyl-[acyl-carrier protein] + Malonyl-[acyl-carrier protein] => Acetoacetyl-[acp]. Acetyl-[acyl-carrier protein] + Malonyl-[acyl-carrier protein] <=> Acetoacetyl-[acp] + CO2 + Acyl-carrier protein (R04355, EC 2.3.1.85, 2.3.1.86). Catalysed by fatty acid synthase, animal type: Moror_3083, Moror_3093; fatty acid synthase subunit alpha, fungi type: Moror_12902.
2) Acetoacetyl-[acp] <=> (3R)-3-Hydroxybutanoyl-[acyl-carrier protein]. (3R)-3-Hydroxybutanoyl-[acyl-carrier protein] + NADP+ <=> Acetoacetyl-[acp] + NADPH + H+ (R04533, EC 1.1.1.100, 2.3.1.85, 2.3.1.86). Catalysed by 3-oxoacyl-[acyl-carrier protein] reductase: Moror_3840, Moror_6834, Moror_9874, Moror_2540; fatty acid synthase, animal type: Moror_3083, Moror_3093; fatty acid synthase subunit alpha, fungi type: Moror_12902.
3) (3R)-3-Hydroxybutanoyl-[acyl-carrier protein] <=> But-2-enoyl-[acyl-carrier protein]. (3R)-3-Hydroxybutanoyl-[acyl-carrier protein] <=> But-2-enoyl-[acyl-carrier protein] + H2O (R04428, EC 2.3.1.85). Catalysed by fatty acid synthase, animal type: Moror_3083, Moror_3093.
4) But-2-enoyl-[acyl-carrier protein] <=> Butyryl-[acp]. Butyryl-[acp] + NADP+ <=> But-2-enoyl-[acyl-carrier protein] + NADPH + H+ (R04430, EC 2.3.1.85, 1.3.1.-). Catalysed by fatty acid synthase, animal type: Moror_3083, Moror_3093; mitochondrial enoyl-[acyl-carrier protein] reductase / trans-2-enoyl-CoA reductase: Moror_10464.
5) Butyryl-[acp] + Malonyl-[acyl-carrier protein] => 3-Oxohexanoyl-[acp]. Butyryl-[acp] + Malonyl-[acyl-carrier protein] <=> 3-Oxohexanoyl-[acp] + CO2 + Acyl-carrier protein (R04952, EC 2.3.1.85, 2.3.1.86). Catalysed by fatty acid synthase, animal type: Moror_3083, Moror_3093; fatty acid synthase subunit alpha, fungi type: Moror_12902.
6) 3-Oxohexanoyl-[acp] <=> (3R)-3-Hydroxyhexanoyl-[acyl-carrier protein]. (3R)-3-Hydroxyhexanoyl-[acyl-carrier protein] + NADP+ <=> 3-Oxohexanoyl-[acp] + NADPH + H+ (R04953, EC 1.1.1.100, 2.3.1.85, 2.3.1.86). Catalysed by 3-oxoacyl-[acyl-carrier protein] reductase: Moror_3840, Moror_6834, Moror_9874, Moror_2540; fatty acid synthase, animal type: Moror_3083, Moror_3093; fatty acid synthase subunit alpha, fungi type: Moror_12902.
7) (3R)-3-Hydroxyhexanoyl-[acyl-carrier protein] <=> trans-Hex-2-enoyl-[acp]. (3R)-3-Hydroxyhexanoyl-[acyl-carrier protein] <=> trans-Hex-2-enoyl-[acp] + H2O (R04954, EC 2.3.1.85). Catalysed by fatty acid synthase, animal type: Moror_3083, Moror_3093.
8) trans-Hex-2-enoyl-[acp] <=> Hexanoyl-[acp]. Hexanoyl-[acp] + NADP+ <=> trans-Hex-2-enoyl-[acp] + NADPH + H+ (R04956, EC 2.3.1.85, 1.3.1.-). Catalysed by fatty acid synthase, animal type: Moror_3083, Moror_3093; mitochondrial enoyl-[acyl-carrier protein] reductase / trans-2-enoyl-CoA reductase: Moror_10464.
9) Hexanoyl-[acp] + Malonyl-[acyl-carrier protein] => 3-Oxooctanoyl-[acp]. Hexanoyl-[acp] + Malonyl-[acyl-carrier protein] <=> 3-Oxooctanoyl-[acp] + CO2 + Acyl-carrier protein (R04957, EC 2.3.1.85, 2.3.1.86). Catalysed by fatty acid synthase, animal type: Moror_3083, Moror_3093; fatty acid synthase subunit alpha, fungi type: Moror_12902.
10) 3-Oxooctanoyl-[acp] <=> (3R)-3-Hydroxyoctanoyl-[acyl-carrier protein]. (3R)-3-Hydroxyoctanoyl-[acyl-carrier protein] + NADP+ <=> 3-Oxooctanoyl-[acp] + NADPH + H+ (R04536, EC 1.1.1.100, 2.3.1.85, 2.3.1.86). Catalysed by 3-oxoacyl-[acyl-carrier protein] reductase: Moror_3840, Moror_6834, Moror_9874, Moror_2540; fatty acid synthase, animal type: Moror_3083, Moror_3093; fatty acid synthase subunit alpha, fungi type: Moror_12902.
11) (3R)-3-Hydroxyoctanoyl-[acyl-carrier protein] <=> trans-Oct-2-enoyl-[acp]. (3R)-3-Hydroxyoctanoyl-[acyl-carrier protein] <=> trans-Oct-2-enoyl-[acp] + H2O (R04537, EC 2.3.1.85). Catalysed by fatty acid synthase, animal type: Moror_3083, Moror_3093.
12) trans-Oct-2-enoyl-[acp] <=> Octanoyl-[acp]. Octanoyl-[acp] + NADP+ <=> trans-Oct-2-enoyl-[acp] + NADPH + H+ (R04959, EC 2.3.1.85, 1.3.1.-). Catalysed by fatty acid synthase, animal type: Moror_3083, Moror_3093; mitochondrial enoyl-[acyl-carrier protein] reductase / trans-2-enoyl-CoA reductase: Moror_10464.
13) Octanoyl-[acp] + Malonyl-[acyl-carrier protein] => 3-Oxodecanoyl-[acp]. Octanoyl-[acp] + Malonyl-[acyl-carrier protein] <=> 3-Oxodecanoyl-[acp] + CO2 + Acyl-carrier protein (R04960, EC 2.3.1.85, 2.3.1.86). Catalysed by fatty acid synthase, animal type: Moror_3083, Moror_3093; fatty acid synthase subunit alpha, fungi type: Moror_12902.
14) 3-Oxodecanoyl-[acp] <=> (3R)-3-Hydroxydecanoyl-[acyl-carrier protein]. (3R)-3-Hydroxydecanoyl-[acyl-carrier protein] + NADP+ <=> 3-Oxodecanoyl-[acp] + NADPH (R04534, EC 1.1.1.100, 2.3.1.85, 2.3.1.86). Catalysed by 3-oxoacyl-[acyl-carrier protein] reductase: Moror_3840, Moror_6834, Moror_9874, Moror_2540; fatty acid synthase, animal type: Moror_3083, Moror_3093; fatty acid synthase subunit alpha, fungi type: Moror_12902.
15) (3R)-3-Hydroxydecanoyl-[acyl-carrier protein] <=> trans-Dec-2-enoyl-[acp]. (3R)-3-Hydroxydecanoyl-[acyl-carrier protein] <=> trans-Dec-2-enoyl-[acp] + H2O (R04535, EC 2.3.1.85). Catalysed by fatty acid synthase, animal type: Moror_3083, Moror_3093.
16) trans-Dec-2-enoyl-[acp] <=> Decanoyl-[acp]. Decanoyl-[acp] + NADP+ <=> trans-Dec-2-enoyl-[acp] + NADPH + H+ (R04962, EC 2.3.1.85, 1.3.1.-). Catalysed by fatty acid synthase, animal type: Moror_3083, Moror_3093; mitochondrial enoyl-[acyl-carrier protein] reductase / trans-2-enoyl-CoA reductase: Moror_10464.
17) Decanoyl-[acp] + Malonyl-[acyl-carrier protein] => 3-Oxododecanoyl-[acp]. Decanoyl-[acp] + Malonyl-[acyl-carrier protein] <=> 3-Oxododecanoyl-[acp] + CO2 + Acyl-carrier protein (R04963, EC 2.3.1.85, 2.3.1.86). Catalysed by fatty acid synthase, animal type: Moror_3083, Moror_3093; fatty acid synthase subunit alpha, fungi type: Moror_12902.
18) 3-Oxododecanoyl-[acp] <=> (3R)-3-Hydroxydodecanoyl-[acyl-carrier protein]. (3R)-3-Hydroxydodecanoyl-[acyl-carrier protein] + NADP+ <=> 3-Oxododecanoyl-[acp] + NADPH + H+ (R04964, EC 1.1.1.100, 2.3.1.85, 2.3.1.86). Catalysed by 3-oxoacyl-[acyl-carrier protein] reductase: Moror_3840, Moror_6834, Moror_9874, Moror_2540; fatty acid synthase, animal type: Moror_3083, Moror_3093; fatty acid synthase subunit alpha, fungi type: Moror_12902.
19) (3R)-3-Hydroxydodecanoyl-[acyl-carrier protein] <=> trans-Dodec-2-enoyl-[acp]. (3R)-3-Hydroxydodecanoyl-[acyl-carrier protein] <=> trans-Dodec-2-enoyl-[acp] + H2O (R04965, EC 2.3.1.85). Catalysed by fatty acid synthase, animal type: Moror_3083, Moror_3093.
20) trans-Dodec-2-enoyl-[acp] <=> Dodecanoyl-[acyl-carrier protein]. Dodecanoyl-[acyl-carrier protein] + NADP+ <=> trans-Dodec-2-enoyl-[acp] + NADPH + H+ (R04725, EC 2.3.1.85, 1.3.1.-). Catalysed by fatty acid synthase, animal type: Moror_3083, Moror_3093; mitochondrial enoyl-[acyl-carrier protein] reductase / trans-2-enoyl-CoA reductase: Moror_10464.
21) Dodecanoyl-[acyl-carrier protein] + Malonyl-[acyl-carrier protein] => 3-Oxotetradecanoyl-[acp]. Dodecanoyl-[acyl-carrier protein] + Malonyl-[acyl-carrier protein] <=> 3-Oxotetradecanoyl-[acp] + CO2 + Acyl-carrier protein (R04726, EC 2.3.1.85, 2.3.1.86). Catalysed by fatty acid synthase, animal type: Moror_3083, Moror_3093; fatty acid synthase subunit alpha, fungi type: Moror_12902.
22) 3-Oxotetradecanoyl-[acp] <=> (3R)-3-Hydroxytetradecanoyl-[acyl-carrier protein]. (3R)-3-Hydroxytetradecanoyl-[acyl-carrier protein] + NADP+ <=> 3-Oxotetradecanoyl-[acp] + NADPH + H+ (R04566, EC 1.1.1.100, 2.3.1.85, 2.3.1.86). Catalysed by 3-oxoacyl-[acyl-carrier protein] reductase: Moror_3840, Moror_6834, Moror_9874, Moror_2540; fatty acid synthase, animal type: Moror_3083, Moror_3093; fatty acid synthase subunit alpha, fungi type: Moror_12902.
23) (3R)-3-Hydroxytetradecanoyl-[acyl-carrier protein] <=> trans-Tetradec-2-enoyl-[acp]. (3R)-3-Hydroxytetradecanoyl-[acyl-carrier protein] <=> trans-Tetradec-2-enoyl-[acp] + H2O (R04568, EC 2.3.1.85). Catalysed by fatty acid synthase, animal type: Moror_3083, Moror_3093.
24) trans-Tetradec-2-enoyl-[acp] <=> Tetradecanoyl-[acp]. Tetradecanoyl-[acp] + NADP+ <=> trans-Tetradec-2-enoyl-[acp] + NADPH + H+ (R04967, EC 2.3.1.85, 1.3.1.-). Catalysed by fatty acid synthase, animal type: Moror_3083, Moror_3093; mitochondrial enoyl-[acyl-carrier protein] reductase / trans-2-enoyl-CoA reductase: Moror_10464.
25) Tetradecanoyl-[acp] + Malonyl-[acyl-carrier protein] => 3-Oxohexadecanoyl-[acp]. Tetradecanoyl-[acp] + Malonyl-[acyl-carrier protein] <=> 3-Oxohexadecanoyl-[acp] + CO2 + Acyl-carrier protein (R04968, EC 2.3.1.85, 2.3.1.86). Catalysed by fatty acid synthase, animal type: Moror_3083, Moror_3093; fatty acid synthase subunit alpha, fungi type: Moror_12902.
26) 3-Oxohexadecanoyl-[acp] <=> (3R)-3-Hydroxypalmitoyl-[acyl-carrier protein]. (3R)-3-Hydroxypalmitoyl-[acyl-carrier protein] + NADP+ <=> 3-Oxohexadecanoyl-[acp] + NADPH + H+ (R04543, EC 1.1.1.100, 2.3.1.85, 2.3.1.86). Catalysed by 3-oxoacyl-[acyl-carrier protein] reductase: Moror_3840, Moror_6834, Moror_9874, Moror_2540; fatty acid synthase, animal type: Moror_3083, Moror_3093; fatty acid synthase subunit alpha, fungi type: Moror_12902.
27) (3R)-3-Hydroxypalmitoyl-[acyl-carrier protein] <=> trans-Hexadec-2-enoyl-[acp]. (3R)-3-Hydroxypalmitoyl-[acyl-carrier protein] <=> trans-Hexadec-2-enoyl-[acp] + H2O (R04544, EC 2.3.1.85). Catalysed by fatty acid synthase, animal type: Moror_3083, Moror_3093.
28) trans-Hexadec-2-enoyl-[acp] <=> Hexadecanoyl-[acp]. Hexadecanoyl-[acp] + NADP+ <=> trans-Hexadec-2-enoyl-[acp] + NADPH + H+ (R04970, EC 2.3.1.85, 1.3.1.-). Catalysed by fatty acid synthase, animal type: Moror_3083, Moror_3093; mitochondrial enoyl-[acyl-carrier protein] reductase / trans-2-enoyl-CoA reductase: Moror_10464.

Reaction sequence 2
1) Acetyl-CoA <=> Malonyl-CoA. ATP + Acetyl-CoA + HCO3- <=> ADP + Orthophosphate + Malonyl-CoA (R00742, EC 6.4.1.2). Catalysed by acetyl-CoA carboxylase / biotin carboxylase 1: Moror_14123.
2) Malonyl-CoA => Malonyl-[acyl-carrier protein]. Malonyl-CoA + Acyl-carrier protein <=> CoA + Malonyl-[acyl-carrier protein] (R01626, EC 2.3.1.85). Catalysed by fatty acid synthase, animal type: Moror_3083, Moror_3093.
3) From the substrate of step 1: Acetyl-CoA => Acetyl-[acyl-carrier protein]. Acetyl-CoA + Acyl-carrier protein <=> CoA + Acetyl-[acyl-carrier protein] (R01624, EC 2.3.1.85). Catalysed by fatty acid synthase, animal type: Moror_3083, Moror_3093.
4) Acetyl-[acyl-carrier protein] + Malonyl-[acyl-carrier protein] => Acetoacetyl-[acp]. Reaction R04355 (Moror_3083, Moror_3093, Moror_12902), as in step 1 of reaction sequence 1.

Further reactions
* Hexadecanoic acid => Palmitoyl-CoA. ATP + Hexadecanoic acid + CoA <=> AMP + Palmitoyl-CoA + Diphosphate (R01280, EC 6.2.1.3). Catalysed by long-chain-fatty-acid---CoA ligase: Moror_9124, Moror_9095, Moror_8934.
* 3-Oxoacyl-[acyl-carrier protein] <=> (3R)-3-Hydroxyacyl-[acyl-carrier protein]. (3R)-3-Hydroxyacyl-[acyl-carrier protein] + NADP+ <=> 3-Oxoacyl-[acyl-carrier protein] + NADPH + H+ (R02767, EC 1.1.1.100). Catalysed by 3-oxoacyl-[acyl-carrier protein] reductase: Moror_3840, Moror_6834, Moror_9874, Moror_2540.
* trans-2,3-Dehydroacyl-[acyl-carrier protein] <=> Acyl-[acyl-carrier protein]. Acyl-[acyl-carrier protein] + NADP+ <=> trans-2,3-Dehydroacyl-[acyl-carrier protein] + NADPH + H+ (R01404, EC 1.3.1.-). Catalysed by fatty acid synthase, animal type: Moror_3083, Moror_3093; mitochondrial enoyl-[acyl-carrier protein] reductase / trans-2-enoyl-CoA reductase: Moror_10464.
* 3-Oxostearoyl-[acp] <=> (3R)-3-Hydroxyoctadecanoyl-[acyl-carrier protein]. 3-Oxostearoyl-[acp] + NADPH + H+ <=> (3R)-3-Hydroxyoctadecanoyl-[acyl-carrier protein] + NADP+ (R07763, EC 1.1.1.100). Catalysed by 3-oxoacyl-[acyl-carrier protein] reductase: Moror_3840, Moror_6834, Moror_9874, Moror_2540.
* Tetradecanoyl-[acp] => Tetradecanoic acid. Tetradecanoyl-[acp] + H2O <=> Acyl-carrier protein + Tetradecanoic acid (R08159, EC 3.1.2.14). Catalysed by fatty acid synthase, animal type: Moror_3083, Moror_3093.
* Hexadecanoyl-[acp] => Hexadecanoic acid. Hexadecanoyl-[acp] + H2O <=> Acyl-carrier protein + Hexadecanoic acid (R01706, EC 2.3.1.85). Catalysed by fatty acid synthase, animal type: Moror_3083, Moror_3093.
* Malonyl-CoA + Acetyl-CoA => Long-chain fatty acid. Acetyl-CoA + n Malonyl-CoA + 2n NADPH + 2n H+ <=> Long-chain fatty acid + n CO2 + 2n NADP+ + (n+1) CoA + n H2O (R05188, EC 2.3.1.85). Catalysed by fatty acid synthase, animal type: Moror_3083, Moror_3093.
* Long-chain fatty acid => Long-chain acyl-CoA. ATP + Long-chain fatty acid + CoA <=> AMP + Diphosphate + Long-chain acyl-CoA (R00390, EC 6.2.1.3). Catalysed by long-chain-fatty-acid---CoA ligase: Moror_9124, Moror_9095, Moror_8934.
* Malonyl-CoA + Acetyl-CoA => Long-chain acyl-CoA. Acetyl-CoA + n Malonyl-CoA + 2n NADPH + 4n H+ <=> Long-chain acyl-CoA + n CoA + n CO2 + 2n NADP+ + n H2O (R05190, EC 2.3.1.86). Catalysed by fatty acid synthase subunit alpha, fungi type: Moror_12902.

Other genes on the map
* Moror_41: acyl carrier protein [K03955]

Name of this pathway: Fatty acid biosynthesis - Moniliophthora roreri
KEGG pathway mrr00061
Class: Metabolism > Lipid metabolism

Modules complete in this genome
* beta-Oxidation, acyl-CoA synthesis (M00086)
* Fatty acid biosynthesis, initiation (M00082)
* Fatty acid biosynthesis, elongation (M00083)
